Development of root hair

Organism: Triticum timopheevii subsp. timopheevii
Source: Plant Reactome R-TTI-9639861; GO: root hair cell development (GO:0080147)

Inferred computationally, by protein orthology, from the curated rice pathway; names of forms and residue numbers follow that pathway's proteins.

Parent pathway: Root structure development

Steps (the source gives no order):

1. Expression of XXT1
Outputs: Homologues of XXT1
Location: cell wall
Where:
  Homologues of XXT1 = any of Tritim_EIv0.3_0869570, Tritim_EIv0.3_0734530

2. Expression of CSLD1
Outputs: Homologues of CSLD1
Location: plasma membrane
Where:
  Homologues of CSLD1 = any of Tritim_EIv0.3_0047680, Tritim_EIv0.3_0131570

3. Expression of EXPA17
Outputs: Homologues of EXPA17
Location: cell wall
Where:
  Homologues of EXPA17 = any of Tritim_EIv0.3_1373410, Tritim_EIv0.3_1502210

4. Expression of FH1
Outputs: Homologues of FH1
Location: plasma membrane
Where:
  Homologues of FH1 = any of Tritim_EIv0.3_0540670, Tritim_EIv0.3_0643580

5. Expression of SNDP1
Outputs: Homologues of SNDP1
Location: plasma membrane
Where:
  Homologues of SNDP1 = any of Tritim_EIv0.3_0264220, Tritim_EIv0.3_0396390

6. Expression of AUX1
Outputs: Homologues of AUX1
Location: plasma membrane
Where:
  Homologues of AUX1 = any of Tritim_EIv0.3_0638300, Tritim_EIv0.3_0535740

7. Expression of NOX3
Outputs: Homologues of NOX3
Location: plasma membrane
Where:
  Homologues of NOX3 = any of Tritim_EIv0.3_0533380, Tritim_EIv0.3_0635590

8. Expression of ABIL2
Outputs: Homologues of PP2C-like
Location: cytosol
Where:
  Homologues of PP2C-like = any of Tritim_EIv0.3_0098990, Tritim_EIv0.3_0186530

9. Expression of SAPK10
Outputs: Homologues of SnRK2-like
Location: cytosol
Where:
  Homologues of SnRK2-like = any of Tritim_EIv0.3_0838630, Tritim_EIv0.3_0699950

Members (18): Tritim_EIv0.3_0047680, Tritim_EIv0.3_0098990, Tritim_EIv0.3_0131570, Tritim_EIv0.3_0186530, Tritim_EIv0.3_0264220, Tritim_EIv0.3_0396390, Tritim_EIv0.3_0533380, Tritim_EIv0.3_0535740, Tritim_EIv0.3_0540670, Tritim_EIv0.3_0635590, Tritim_EIv0.3_0638300, Tritim_EIv0.3_0643580, Tritim_EIv0.3_0699950, Tritim_EIv0.3_0734530, Tritim_EIv0.3_0838630, Tritim_EIv0.3_0869570, Tritim_EIv0.3_1373410, Tritim_EIv0.3_1502210